Ligand: COL5A3
Organism: Macaca mulatta

Receptors in cell-cell communication lists:
- DDR1: listed by ConnectomeDB2025; inferred from the human pair; PMID 9659900
- DDR2: listed by ConnectomeDB2025; inferred from the human pair; PMID 9659900
- SDC3: listed by ConnectomeDB2025; inferred from the human pair; PMID 11751872